Oxalate degradation in Oxalicibacterium faecigallinarum

Class: Metabolic intermediate degradation. Proteins placed by automatic annotation (unreviewed entries).

Sub-pathway: CO(2) and formate from oxalate
Step 1 of 2: formyl-CoA transferase (EC 2.8.3.16). Genes: frc (GCM10008066_28640, A0A8J3AUN7), frc (GCM10008066_28650, A0A8J3AWY5), frc (GCM10008066_22380, A0A8J3AZJ1)
  formyl-CoA + oxalate = oxalyl-CoA + formate [RHEA:16545]
